Organism: Setaria italica
Source: MapMan bin assignment (PLAZA 5.0)

Genes assigned to this bin (16):
Seita.1G273900, Seita.3G158300, Seita.4G005900, Seita.5G096700, Seita.5G096800, Seita.5G096900, Seita.5G243800, Seita.5G280700, Seita.6G055600, Seita.6G064600, Seita.7G211000, Seita.7G266200, Seita.7G298100, Seita.8G036800, Seita.9G342100, Seita.9G562700

MapMan bin: RNA biosynthesis > transcriptional regulation > B3  transcription factor superfamily > transcription factor (RAV/NGATHA)
Identifier: 15.5.5.3
Parent bin: RNA biosynthesis > transcriptional regulation > B3  transcription factor superfamily
